# Amino acid metabolism > biosynthesis > glutamate family > histidine > bifunctional phosphoribosyl-ATP diphosphatase and phosphoribosyl-AMP cyclohydrolase

Organism: Vanilla planifolia
Source: MapMan bin assignment (PLAZA 5.0)

Genes assigned to this bin (1):
- HPP92_023021

Identifier: 4.1.1.2.3
Parent bin: Amino acid metabolism > biosynthesis > glutamate family > histidine
